RNA processing > pre-mRNA splicing > U12-type-intron-specific minor spliceosome > U11/U12 small nuclear ribonucleoprotein particle (snRNP) > protein factor (U11/U12-65K)
Petunia axillaris, MapMan bin assignment (PLAZA 5.0)

Identifier: 16.2.4.2.4
Parent bin: RNA processing > pre-mRNA splicing > U12-type-intron-specific minor spliceosome > U11/U12 small nuclear ribonucleoprotein particle (snRNP)

Genes assigned to this bin (1):
- Peaxi162Scf00362g01188
